Pathway: Carbon fixation in photosynthetic organisms - Streptococcus constellatus subsp. pharyngis C232
KEGG pathway scon00710
Organism: Streptococcus constellatus subsp. pharyngis C232 (Prokaryotes > Bacteria > Bacilli > Streptococcus)
Projected from a reference pathway through KEGG orthologs, so not all of it need apply to this organism.
Class: Metabolism > Energy metabolism

Reductive pentose phosphate cycle (Calvin cycle) (module M00165, partly present):
1. CO2 + D-Ribulose 1,5-bisphosphate => 3-Phospho-D-glycerate. Reaction R00024. No gene is listed for this step.
2. 3-Phospho-D-glycerate => 3-Phospho-D-glyceroyl phosphate. ATP + 3-Phospho-D-glycerate <=> ADP + 3-Phospho-D-glyceroyl phosphate (R01512, EC 2.7.2.3). Catalysed by phosphoglycerate kinase: pgk (SCRE_1693).
3. 3-Phospho-D-glyceroyl phosphate => D-Glyceraldehyde 3-phosphate. D-Glyceraldehyde 3-phosphate + Orthophosphate + NAD+ <=> 3-Phospho-D-glyceroyl phosphate + NADH + H+ (R01061, EC 1.2.1.12). Catalysed by glyceraldehyde 3-phosphate dehydrogenase (phosphorylating): gap (SCRE_0199).
4. D-Glyceraldehyde 3-phosphate <=> Glycerone phosphate (R01015, EC 5.3.1.1). Catalysed by triosephosphate isomerase (TIM): tpiA (SCRE_1303), SCRE_1887.
5. D-Glyceraldehyde 3-phosphate + Glycerone phosphate => D-Fructose 1,6-bisphosphate. D-Fructose 1,6-bisphosphate <=> Glycerone phosphate + D-Glyceraldehyde 3-phosphate (R01068, EC 4.1.2.13). Catalysed by fructose-bisphosphate aldolase, class II: fba (SCRE_0354).
6. D-Fructose 1,6-bisphosphate => D-Fructose 6-phosphate. D-Fructose 1,6-bisphosphate + H2O <=> D-Fructose 6-phosphate + Orthophosphate (R00762, EC 3.1.3.11). Catalysed by fructose-1,6-bisphosphatase III: SCRE_1011.
7. D-Fructose 6-phosphate + D-Glyceraldehyde 3-phosphate <=> D-Erythrose 4-phosphate + D-Xylulose 5-phosphate (R01067, EC 2.2.1.1). Catalysed by transketolase: tkt (SCRE_1670).
8. D-Erythrose 4-phosphate + Glycerone phosphate => Sedoheptulose 1,7-bisphosphate. Sedoheptulose 1,7-bisphosphate <=> Glycerone phosphate + D-Erythrose 4-phosphate (R01829, EC 4.1.2.13). Catalysed by fructose-bisphosphate aldolase, class II: fba.
9. From the product of step 7: D-Erythrose 4-phosphate + D-Fructose 6-phosphate => Sedoheptulose 7-phosphate + D-Glyceraldehyde 3-phosphate. Sedoheptulose 7-phosphate + D-Glyceraldehyde 3-phosphate <=> D-Erythrose 4-phosphate + D-Fructose 6-phosphate (R08575, EC 2.2.1.2). Catalysed by transaldolase: fsa (SCRE_1317), SCRE_1577.
10. From the product of step 8: Sedoheptulose 1,7-bisphosphate => Sedoheptulose 7-phosphate. Reaction R01845. No gene is listed for this step.
11. Sedoheptulose 7-phosphate + D-Glyceraldehyde 3-phosphate <=> D-Ribose 5-phosphate + D-Xylulose 5-phosphate (R01641, EC 2.2.1.1). Catalysed by transketolase: tkt.
12. D-Ribose 5-phosphate <=> D-Ribulose 5-phosphate (R01056, EC 5.3.1.6). Catalysed by ribose 5-phosphate isomerase A: rpiA (SCRE_1297).
13. From the product of step 11: D-Xylulose 5-phosphate => D-Ribulose 5-phosphate. D-Ribulose 5-phosphate <=> D-Xylulose 5-phosphate (R01529, EC 5.1.3.1). Catalysed by ribulose-phosphate 3-epimerase: rpe (SCRE_0189).
14. D-Ribulose 5-phosphate => D-Ribulose 1,5-bisphosphate. Reaction R01523. No gene is listed for this step.

C4-dicarboxylic acid cycle, phosphoenolpyruvate carboxykinase type (module M00170, partly present):
1. Phosphoenolpyruvate => Oxaloacetate. Orthophosphate + Oxaloacetate <=> H2O + Phosphoenolpyruvate + CO2 (R00345, EC 4.1.1.31). Catalysed by phosphoenolpyruvate carboxylase: ppc (SCRE_1307).
2. Oxaloacetate <=> L-Aspartate. Reaction R00355. No gene is listed for this step.
3. L-Aspartate <=> Oxaloacetate. Reaction R00355. No gene is listed for this step.
4. Oxaloacetate => Phosphoenolpyruvate. ATP + Oxaloacetate <=> ADP + Phosphoenolpyruvate + CO2 (R00341, EC 4.1.1.49). Catalysed by phosphoenolpyruvate carboxykinase (ATP): pckA (SCRE_0480).

Further reactions:
* Pyruvate => Phosphoenolpyruvate. ATP + Pyruvate + Orthophosphate <=> AMP + Phosphoenolpyruvate + Diphosphate (R00206, EC 2.7.9.1). Catalysed by pyruvate, orthophosphate dikinase: ppdK (SCRE_1014).
